Organism: Acinetobacter populi. Proteins placed by automatic annotation (unreviewed entries).

Member: tRNA (guanine(46)-N(7))-methyltransferase (EC 2.1.1.33). Genes: trmB (CAP51_09750, A0A1Z9YXN7)
  guanosine(46) in tRNA + S-adenosyl-L-methionine = N(7)-methylguanosine(46) in tRNA + S-adenosyl-L-homocysteine [RHEA:42708]

Pathway: N(7)-methylguanine-tRNA biosynthesis (trna modification) in Acinetobacter populi.
